EMBL GEMs Andreesenia angusta DSM 1989, a genome-scale metabolic model of Andreesenia angusta DSM 1989: subsystems with one or two reactions
The model file names no subsystems; reactions are grouped by the subsystem or pathway that their identifiers have in BiGG, VMH, KEGG or MetaCyc, so a group may be only a fragment of its pathway.

Tyrosine metabolism
1. 4 carboxy 2 hydroxymuconate 6 semialdehyde dehydrogenase (4C2HM6SADH), EC 1.2.1.60
   H2O + NAD+ + 2-Hydroxy-5-carboxymethylmuconate-Semialdehyde => 2 H+ + NADH + 5-Carboxymethyl-2-hydroxymuconate  (cytosol)
2. 5 carboxymethyl 2 hydroxymuconate delta isomerase (5CM2HMUDI), EC 5.3.3.10
   5-Carboxymethyl-2-hydroxymuconate => 5-Carboxy-2-oxohept-3-enedioate  (cytosol)

Aminosugars metabolism
1. Phosphoacetylglucosamine mutase (ACGAMPM), EC 5.4.2.3
   N-Acetyl-D-glucosamine 6-phosphate <=> N-Acetyl-D-glucosamine 1-phosphate  (cytosol)

Murein Biosynthesis
1. N-Acetylneuraminate pyruvate-lyase (ACNPLYS), EC 2.5.1.56
   N-Acetyl-D-mannosamine + H2O + Phosphoenolpyruvate => N-Acetylneuraminate + Phosphate  (cytosol)
   Genes: WP_071063685.1

Vitamins & Cofactor Biosynthesis
1. [acyl-carrier-protein] phosphodiesterase (ACPpds), EC 3.1.4.14
   Acyl carrier protein + H2O => Apoprotein + H+ + Pantetheine 4'-phosphate  (cytosol)
   Genes: WP_071062179.1

Nucleotides
1. Adenylate kinase (d form) (ADKd)
   DAMP + DATP <=> 2 DADP  (cytosol)
   Genes: WP_071062315.1

IMP Biosynthesis
1. Phosphoribosylaminoimidazole carboxylase (AIRCr), EC 4.1.1.21
   5-amino-1-(5-phospho-D-ribosyl)imidazole + CO2 <=> 5-amino-1-(5-phospho-D-ribosyl)imidazole-4-carboxylate + H+  (cytosol)

Phenylalanine, tyrosine and tryptophan biosynthesis
1. Anthranilate synthase 2 (ANS2), EC 4.1.3.27
   Chorismate + Ammonium => Anthranilate + H+ + H2O + Pyruvate  (cytosol)
   Genes: WP_071060545.1 and WP_071061163.1

ATP-driven transport
1. L-arginine transport via ABC system (ARGabc), EC 3.6.3.21
   ATP [cytosol] + H2O [cytosol] + L-Arginine [extracellular space] => ADP [cytosol] + L-Arginine [cytosol] + H+ [cytosol] + Phosphate [cytosol]
   Genes: WP_071061586.1 and WP_071061592.1 and WP_071063808.1
2. L-threonine transport via ABC system (THRabc)
   ATP [cytosol] + H2O [cytosol] + L-Threonine [extracellular space] => ADP [cytosol] + H+ [cytosol] + Phosphate [cytosol] + L-Threonine [cytosol]
   Genes: WP_071063942.1 and WP_071063944.1 and WP_071063946.1 and WP_071063948.1 and WP_071063950.1

ARG transport
1. Arginine/ornithine antiporter (ARGORNt7)
   Ornithine [cytosol] + L-Arginine [extracellular space] <=> L-Arginine [cytosol] + Ornithine [extracellular space]

Folate biosynthesis
1. Dihydroneopterin aldolase (DHNPA_1)
   Dihydroneopterin => Glycolaldehyde + 2 Amino 4 hydroxy 6 hydroxymethyl 7 8 dihydropteridine  (cytosol)
   Genes: WP_071063320.1 or WP_071063322.1
2. Dihydropteroate synthase (DHPS)
   4-Aminobenzoate + 2 Amino 4 hydroxy 6 hydroxymethyl 7 8 dihydropteridine => Dihydropteroate + H2O  (cytosol)
   Genes: WP_084655825.1

Fructose and mannose metabolism
1. D Fructose 1 phosphate D glyceraldehyde 3 phosphate lyase (FBA2), EC 4.1.2.13
   D-Fructose 1-phosphate <=> Dihydroxyacetone phosphate + D-Glyceraldehyde  (cytosol)
   Genes: WP_071063563.1
2. Mannose 1 phosphate guanylyltransferase (MAN1PT), EC 2.7.7.13
   GTP + H+ + D-Mannose 1-phosphate => GDP-D-mannose + Diphosphate  (cytosol)
   Genes: WP_071063681.1

Methane metabolism
1. Formate dehydrogenase (FDH), EC 1.2.1.2
   Formate + NAD+ => CO2 + NADH  (cytosol)
   Genes: (WP_071060863.1 and WP_084655915.1) or (WP_071060875.1 and WP_084655915.1)

Wood Ljungadhl Pathway
1. Formate Dehydrogenase(Ferredoxin dependent) (FDH7)
   CO2 + H+ + Ferredoxin (reduced form 4:2) => Formate + Ferredoxin (oxidized form 4:2)  (cytosol)
   Genes: WP_084655914.1

Energy Metabolism
1. Quinon:iron(III) oxidoreductase (FERIRDe)
   2 Fe3+ [extracellular space] + Ubiquinol [cytosol] => 2 Fe2+ [extracellular space] + 2 H+ [extracellular space] + Ubiquinone [cytosol]
2. NADH dehydrogenase (NADHDH)
   3 H+ [cytosol] + NADH [cytosol] + Ubiquinone [cytosol] => NAD+ [cytosol] + 2 H+ [extracellular space] + Ubiquinol [cytosol]
   Genes: WP_071060781.1 or WP_071061046.1

Glycine, serine and threonine metabolism
1. Glycine-cleavage complex (GCCa), EC 1.4.4.2
   Glycine + H+ + Lipoylprotein => CO2 + S Aminomethyldihydrolipoylprotein  (cytosol)
   Genes: WP_071062383.1 and WP_071064300.1 and WP_071064302.1 and WP_071064304.1

One carbon pool by folate
1. Glycine cleavage complex (GCCb), EC 2.1.2.10
   5,6,7,8-Tetrahydrofolate + S Aminomethyldihydrolipoylprotein => 5,10-Methylenetetrahydrofolate + Ammonium + Dihydrolipolprotein  (cytosol)
   Genes: WP_071064307.1 or (WP_071064304.1 and WP_071064307.1)

Glyoxylate Metabolism
1. Glyoxalate carboligase (GLXCL), EC 4.1.1.47
   2 Glyoxylate + H+ => 2-Hydroxy-3-oxopropanoate + CO2  (cytosol)
2. Glycerate kinase (GLYCK), EC 2.7.1.31
   ATP + (R)-Glycerate => 3-Phospho-D-glycerate + ADP + H+  (cytosol)

Calvin cycle/Pentose phosphate pathway
1. Glyoxalase I; Ni-dependent (GLYOX_1), EC 4.4.1.5
   (R)-S-Lactoylglutathione <=> Reduced glutathione + Methylglyoxal  (cytosol)
   Genes: WP_071061025.1

Nitrite metabolism
1. Hydroxylamine reductase (HAMR), EC 1.7.99.1
   2 H+ + NADH + Hydroxylamine => H2O + NAD+ + Ammonium  (cytosol)
   Genes: WP_071064117.1
2. NTRARz
   Nitrate + Reduced thioredoxin => H2O + Nitrite + Oxidized thioredoxin  (cytosol)
   Genes: WP_084655859.1

Glycine, serine, alanine, and threonine metabolism
1. HSDx, EC 1.1.1.3
   L-Homoserine + NAD+ <=> L-Aspartate 4-semialdehyde + H+ + NADH  (cytosol)
   Genes: WP_071064311.1

Channel-type facilitator
1. Potassium transport out via proton antiport (Kt3r)
   Potassium [cytosol] + H+ [extracellular space] => H+ [cytosol] + Potassium [extracellular space]
   Genes: WP_071063979.1 or WP_084655879.1

Murein Recycling
1. L-alanyl-gamma-L-glutamate peptidase (LALGP), EC 3.4.13.18
   L-alanine-L-glutamate + H2O => L-Alanine + L-Glutamate  (cytosol)
   Genes: WP_071063040.1

Starch and sucrose metabolism
1. Alpha glucosidase (MALT), EC 3.2.1.20
   H2O + Maltose => 2 D-Glucose  (cytosol)
   Genes: WP_071061636.1

Photosynthesis
1. Mehler reaction (MEHLER), EC 1.6.3.2
   H+ + NADPH + 0.5 O2 => H2O + NADP+  (cytosol)
   Genes: WP_071064050.1

Sulfur metabolism
1. Metanesulfonate reductase  NADPH2 (MSULR), EC 1.8.2.2
   3 H2O + 3 NADP+ + Methanethiol <=> 4 H+ + Methanesulfonate + 3 NADPH  (cytosol)
2. Thiosulfate Reductase (TSULR3e), EC 2.8.1.3
   2 Reduced glutathione + Thiosulfate <=> Oxidized glutathione + Hydrogen sulfide + Sulfite  (cytosol)

Nicotinate and nicotinamide metabolism
1. NAPRTase (NAPRT), EC 2.4.2.11
   H+ + Nicotinate + 5-Phospho-alpha-D-ribose 1-diphosphate => Nicotinate D-ribonucleotide + Diphosphate  (cytosol)
   Genes: WP_071064174.1

Purine metabolism
1. Nucleoside diphosphate kinase  ATPIDP (NDPK9), EC 2.7.4.6
   ATP + IDP => ADP + ITP  (cytosol)
   Genes: WP_071064230.1

Biomass and maintenance functions
1. Nucleoside-triphosphatase (ATP) (NTP1), EC 3.6.4.9
   ATP + H2O => ADP + H+ + Phosphate  (cytosol)
   Genes: WP_071062518.1 or WP_071062685.1 or WP_084655819.1
2. ATP maintenance requirement (ATPM), EC 3.6.1.15, 3.6.1.3, 3.6.1.5
   ATP + H2O => ADP + H+ + Phosphate  (cytosol)
   Genes: none (spontaneous)

Nitrate Reduction Pathway
1. Nitrite Reductase (hydroxylamine forming) (NTRIR5)
   5 H+ + Nitrite + 2 Ferredoxin (reduced form 4:2) => H2O + 2 Ferredoxin (oxidized form 4:2) + Hydroxylamine  (cytosol)

TCA cycle
1. Pyruvate carboxylase (PC), EC 6.4.1.1
   ATP + Bicarbonate + Pyruvate => ADP + H+ + Oxaloacetate + Phosphate  (cytosol)
   Genes: WP_071063976.1
2. Pyruvate dehydrogenase (dihydrolipoamide dehydrogenase) reversible (PDHcr), EC 1.8.1.4
   NAD+ + Dihydrolipoamide => H+ + NADH + Lipoamide  (cytosol)
   Genes: WP_071062383.1

Gluconeogenesis
1. Pyruvate dehydrogenase (lipoamide) (PDHa), EC 1.2.4.1
   H+ + Pyruvate + Lipoamide => CO2 + S-Acetyldihydrolipoamide  (cytosol)
2. Pyruvate dehydrogenase (dihydrolipoamide) reversible (PDHbr), EC 2.3.1.12
   CoA + S-Acetyldihydrolipoamide <=> Acetyl-CoA + Dihydrolipoamide  (cytosol)

Respiration
1. Polyphosphate kinase (PPK2r)
   ATP + Diphosphate => ADP + Inorganic triphosphate  (cytosol)
   Genes: WP_071062579.1 or WP_071064157.1
2. Polyphosphate kinase (PPKr)
   ATP + Phosphate => ADP + Diphosphate  (cytosol)
   Genes: WP_071064157.1

Redox Metabolism
1. Peroxidase (multiple substrates) (PRDX), EC 1.11.1.7
   Hydrogen peroxide + Methanol => Formaldehyde + 2 H2O  (cytosol)
   Genes: WP_071061790.1

Alanine, aspartate and glutamate metabolism
1. Serine-pyruvate aminotransferase (SPTc), EC 2.6.1.51
   Pyruvate + L-Serine <=> L-Alanine + Hydroxypyruvate  (cytosol)
   Genes: WP_071064082.1

Oxidoreduction of electron transfer metabolites
1. Succinyl-coA reductase (NADPH) (SSCOARy), EC 1.2.1.76
   H+ + NADPH + Succinyl-CoA <=> CoA + NADP+ + Succinic semialdehyde  (cytosol)

Thiamine metabolism
1. Thiaminase (TMN), EC 3.5.99.2
   H2O + Thiamin => 4-Amino-5-hydroxymethyl-2-methylpyrimidine + 4-Methyl-5-(2-hydroxyethyl)-thiazole + H+  (cytosol)

Tryptophan metabolism
1. Tryptophan transaminase (TRPTA), EC 2.6.1.27
   2-Oxoglutarate + L-Tryptophan <=> L-Glutamate + Indolepyruvate  (cytosol)
   Genes: WP_071061806.1

Aminosugar metabolism
1. UDP-N-acetyl-D-glucosamine 2-epimerase (Hydrolysis) (UAG2EMA), EC 5.1.3.7
   H2O + UDP-N-acetyl-D-glucosamine => N-Acetyl-D-mannosamine + H+ + UDP  (cytosol)
   Genes: WP_071063595.1